Pathway: Citrate cycle (TCA cycle) - Microcaecilia unicolor
KEGG pathway muo00020
Organism: Microcaecilia unicolor (Eukaryotes > Animals > Amphibians > Gymnophiona)
Genes are placed on KEGG's reference pathway by orthology. The organism may not use every step.
Class: Metabolism > Carbohydrate metabolism

The citrate cycle (TCA cycle, Krebs cycle) is an important aerobic pathway for the final steps of the oxidation of carbohydrates and fatty acids. The cycle starts with acetyl-CoA, the activated form of acetate, derived from glycolysis and pyruvate oxidation for carbohydrates and from beta oxidation of fatty acids. The two-carbon acetyl group in acetyl-CoA is transferred to the four-carbon compound of oxaloacetate to form the six-carbon compound of citrate. In a series of reactions two carbons in citrate are oxidized to CO2 and the reaction pathway supplies NADH for use in the oxidative phosphorylation and other metabolic processes. The pathway also supplies important precursor metabolites including 2-oxoglutarate. At the end of the cycle the remaining four-carbon part is transformed back to oxaloacetate. According to the genome sequence data, many organisms seem to lack genes for the full cycle, but contain genes for specific segments.

Citrate cycle (TCA cycle, Krebs cycle) (module M00009, complete in this genome)
1. Acetyl-CoA + Oxaloacetate <=> Citrate. Citrate + CoA <=> Acetyl-CoA + H2O + Oxaloacetate (R00351, EC 2.3.3.1). Catalysed by citrate synthase: CS (115465917).
2. Citrate <=> Isocitrate. Citrate <=> cis-Aconitate + H2O (R01325, EC 4.2.1.3). Catalysed by aconitate hydratase: ACO2 (115474720), ACO1 (115463578). Then: Isocitrate <=> cis-Aconitate + H2O (R01900, EC 4.2.1.3). Catalysed by aconitate hydratase: ACO2, ACO1. Alternatively: Citrate <=> Isocitrate (R01324, EC 4.2.1.3). Catalysed by aconitate hydratase: ACO2, ACO1.
3. Isocitrate => 2-Oxoglutarate. Isocitrate + NADP+ <=> Oxalosuccinate + NADPH + H+ (R01899, EC 1.1.1.42). Catalysed by isocitrate dehydrogenase: IDH1 (115474354), 115459866, 115459867. Then: Oxalosuccinate <=> 2-Oxoglutarate + CO2 (R00268, EC 1.1.1.42). Catalysed by isocitrate dehydrogenase: IDH1, 115459866, 115459867. Alternatively: Isocitrate + NADP+ <=> 2-Oxoglutarate + CO2 + NADPH + H+ (R00267, EC 1.1.1.42). Catalysed by isocitrate dehydrogenase: IDH1, 115459866, 115459867. Alternatively: Isocitrate + NAD+ <=> 2-Oxoglutarate + CO2 + NADH + H+ (R00709, EC 1.1.1.41). Catalysed by isocitrate dehydrogenase (NAD+): IDH3B (115461235), IDH3G (115463508), IDH3A (115458263).
4. 2-Oxoglutarate + Enzyme N6-(lipoyl)lysine => [Dihydrolipoyllysine-residue succinyltransferase] S-succinyldihydrolipoyllysine. 2-Oxoglutarate + Thiamin diphosphate <=> 3-Carboxy-1-hydroxypropyl-ThPP + CO2 (R00621, EC 1.2.4.2). Catalysed by 2-oxoglutarate dehydrogenase E1 component: OGDH (115469268), OGDHL (115470262). Then: 3-Carboxy-1-hydroxypropyl-ThPP + Enzyme N6-(lipoyl)lysine <=> [Dihydrolipoyllysine-residue succinyltransferase] S-succinyldihydrolipoyllysine + Thiamin diphosphate (R03316, EC 1.2.4.2). Catalysed by 2-oxoglutarate dehydrogenase E1 component: OGDH, OGDHL. Alternatively: 2-Oxoglutarate + Enzyme N6-(lipoyl)lysine <=> [Dihydrolipoyllysine-residue succinyltransferase] S-succinyldihydrolipoyllysine + CO2 (R01700, EC 1.2.4.2). Catalysed by 2-oxoglutarate dehydrogenase E1 component: OGDH, OGDHL.
5. [Dihydrolipoyllysine-residue succinyltransferase] S-succinyldihydrolipoyllysine <=> Succinyl-CoA + Enzyme N6-(dihydrolipoyl)lysine. Succinyl-CoA + Enzyme N6-(dihydrolipoyl)lysine <=> CoA + [Dihydrolipoyllysine-residue succinyltransferase] S-succinyldihydrolipoyllysine (R02570, EC 2.3.1.61). Catalysed by 2-oxoglutarate dehydrogenase E2 component (dihydrolipoamide succinyltransferase): DLST (115477117).
6. Enzyme N6-(dihydrolipoyl)lysine <=> Enzyme N6-(lipoyl)lysine. Enzyme N6-(dihydrolipoyl)lysine + NAD+ <=> Enzyme N6-(lipoyl)lysine + NADH + H+ (R07618, EC 1.8.1.4). Catalysed by dihydrolipoyl dehydrogenase: DLD (115478531).
7. Succinyl-CoA <=> Succinate. GTP + Succinate + CoA <=> GDP + Orthophosphate + Succinyl-CoA (R00432, EC 6.2.1.4). Catalysed by succinyl-CoA synthetase alpha subunit: SUCLG1 (115461298); succinyl-CoA synthetase beta subunit: SUCLA2 (115468638), SUCLG2 (115472028). Alternatively: ITP + Succinate + CoA <=> IDP + Orthophosphate + Succinyl-CoA (R00727, EC 6.2.1.4). Catalysed by succinyl-CoA synthetase alpha subunit: SUCLG1; succinyl-CoA synthetase beta subunit: SUCLA2, SUCLG2.
8. Succinate <=> Fumarate. Quinone + Succinate <=> Hydroquinone + Fumarate (R02164, EC 1.3.5.1). Catalysed by succinate dehydrogenase (ubiquinone) flavoprotein subunit: SDHA (115474307); succinate dehydrogenase (ubiquinone) iron-sulfur subunit: SDHB (115481114); succinate dehydrogenase (ubiquinone) cytochrome b560 subunit: SDHC (115457755); succinate dehydrogenase (ubiquinone) membrane anchor subunit: SDHD (115481718).
9. Fumarate <=> (S)-Malate. (S)-Malate <=> Fumarate + H2O (R01082, EC 4.2.1.2). Catalysed by fumarate hydratase, class II: FH (115465707).
10. (S)-Malate <=> Oxaloacetate. (S)-Malate + NAD+ <=> Oxaloacetate + NADH + H+ (R00342, EC 1.1.1.37). Catalysed by malate dehydrogenase: MDH1 (115465585); malate dehydrogenase: MDH2 (115456679).

Pyruvate oxidation, pyruvate => acetyl-CoA (module M00307, complete in this genome)
1. Pyruvate + Thiamin diphosphate => 2-(alpha-Hydroxyethyl)thiamine diphosphate. Pyruvate + Thiamin diphosphate <=> 2-(alpha-Hydroxyethyl)thiamine diphosphate + CO2 (R00014, EC 1.2.4.1). Catalysed by pyruvate dehydrogenase E1 component subunit alpha: PDHA1 (115469531); pyruvate dehydrogenase E1 component subunit beta: PDHB (115471626).
2. 2-(alpha-Hydroxyethyl)thiamine diphosphate + Enzyme N6-(lipoyl)lysine <=> [Dihydrolipoyllysine-residue acetyltransferase] S-acetyldihydrolipoyllysine + Thiamin diphosphate (R03270, EC 1.2.4.1). Catalysed by pyruvate dehydrogenase E1 component subunit alpha: PDHA1; pyruvate dehydrogenase E1 component subunit beta: PDHB.
3. [Dihydrolipoyllysine-residue acetyltransferase] S-acetyldihydrolipoyllysine <=> Acetyl-CoA + Enzyme N6-(dihydrolipoyl)lysine. Acetyl-CoA + Enzyme N6-(dihydrolipoyl)lysine <=> CoA + [Dihydrolipoyllysine-residue acetyltransferase] S-acetyldihydrolipoyllysine (R02569, EC 2.3.1.12). Catalysed by pyruvate dehydrogenase E2 component (dihydrolipoyllysine-residue acetyltransferase): DLAT (115481478).
  Alternative to steps 1-3: Pyruvate => Acetyl-CoA. Pyruvate + CoA + NAD+ <=> Acetyl-CoA + CO2 + NADH + H+ (R00209, EC 1.2.1.104). Catalysed by pyruvate dehydrogenase E1 component subunit alpha: PDHA1; pyruvate dehydrogenase E1 component subunit beta: PDHB; dihydrolipoyl dehydrogenase: DLD; pyruvate dehydrogenase E2 component (dihydrolipoyllysine-residue acetyltransferase): DLAT.
4. Enzyme N6-(dihydrolipoyl)lysine <=> Enzyme N6-(lipoyl)lysine. Reaction R07618 (DLD), as in step 6 of module M00009.

Further reactions
  Acetyl-CoA + Oxaloacetate <=> Citrate. ATP + Citrate + CoA <=> ADP + Orthophosphate + Acetyl-CoA + Oxaloacetate (R00352, EC 2.3.3.8). Catalysed by ATP citrate (pro-S)-lyase: ACLY (115481438).
  Oxaloacetate => Phosphoenolpyruvate. GTP + Oxaloacetate <=> GDP + Phosphoenolpyruvate + CO2 (R00431, EC 4.1.1.32). Catalysed by phosphoenolpyruvate carboxykinase (GTP): PCK1 (115476169), PCK2 (115457598).
  Oxaloacetate => Phosphoenolpyruvate. ITP + Oxaloacetate <=> IDP + Phosphoenolpyruvate + CO2 (R00726, EC 4.1.1.32). Catalysed by phosphoenolpyruvate carboxykinase (GTP): PCK1, PCK2.
  Pyruvate => Oxaloacetate. ATP + Pyruvate + HCO3- <=> ADP + Orthophosphate + Oxaloacetate (R00344, EC 6.4.1.1). Catalysed by pyruvate carboxylase: PC (115481194).

Compounds on the reference map, across all species
Pyruvate; Acetyl-CoA; 2-Oxoglutarate; Oxaloacetate; Succinate; Thiamin diphosphate; Phosphoenolpyruvate; Succinyl-CoA; Fumarate; (S)-Malate; Citrate; Isocitrate; cis-Aconitate; 2-(alpha-Hydroxyethyl)thiamine diphosphate; Oxalosuccinate; 3-Carboxy-1-hydroxypropyl-ThPP; Enzyme N6-(lipoyl)lysine; Enzyme N6-(dihydrolipoyl)lysine; [Dihydrolipoyllysine-residue succinyltransferase] S-succinyldihydrolipoyllysine; [Dihydrolipoyllysine-residue acetyltransferase] S-acetyldihydrolipoyllysine

Modules complete in this genome
  Citrate cycle, first carbon oxidation, oxaloacetate => 2-oxoglutarate (M00010)
  Citrate cycle, second carbon oxidation, 2-oxoglutarate => oxaloacetate (M00011)
  Gluconeogenesis, oxaloacetate => fructose-6P (M00003)
  Citrate cycle (TCA cycle, Krebs cycle) (M00009)
  Pyruvate oxidation, pyruvate => acetyl-CoA (M00307)

Related pathways
  Glycolysis / Gluconeogenesis; Ascorbate and aldarate metabolism; Fatty acid biosynthesis; Fatty acid elongation; Fatty acid degradation; Oxidative phosphorylation; Arginine biosynthesis; Alanine, aspartate and glutamate metabolism; Valine, leucine and isoleucine degradation; Tyrosine metabolism; D-Amino acid metabolism; Glyoxylate and dicarboxylate metabolism
